Organism: Solanum tuberosum
Source: MapMan bin assignment (Mercator4 v7, UniTato)

Genes assigned to this bin (5):
Soltu.DM.01G008180, Soltu.DM.02G030760, Soltu.DM.03G029120, Soltu.DM.05G000910, Soltu.DM.08G028220

MapMan bin: Cytoskeleton organisation > microtubular network > microtubule dynamics > microtubule plus-end control > regulatory protein *(SPR1)
Identifier: 20.1.5.1.4
Parent bin: Cytoskeleton organisation > microtubular network > microtubule dynamics > microtubule plus-end control
